AGORA2 Lactobacillus oligofermentans DSM 15707 LMG 22743: Pyruvate metabolism
Organism: Lactobacillus oligofermentans DSM 15707 LMG 22743
12 reactions and 14 genes.
Reactions are grouped by the subsystem they have in other AGORA2 strains.

1. acetaldehyde dehydrogenase (acetylating) (ACALD), EC 1.2.1.10
   Acetaldehyde + CoA + NAD+ <-> Acetyl-CoA + H+ + NADH  (cytoplasm)
   Genes: FC70_RS05490
   MetaNetX MNXR353

2. Acetyl-CoA:carbon-dioxide ligase (ADP-forming) (ACCOACL), EC 6.4.1.2
   Acetyl-CoA + Carboxybiotin-carboxyl-carrier protein -> Holocarboxylase (biotin covalent bound to Lys residue of apoC) + Malonyl-CoA  (cytoplasm)
   Genes: FC70_RS01100 and FC70_RS01105
   MetaNetX MNXR48676

3. phosphotransacetylase (PTAr), EC 2.3.1.8
   Acetyl-CoA + phosphate <-> Acetyl phosphate + CoA  (cytoplasm)
   Genes: FC70_RS01550
   MetaNetX MNXR4502

4. acetate kinase (ACKr), EC 2.7.2.1
   Acetate + ATP <-> Acetyl phosphate + ADP  (cytoplasm)
   Genes: FC70_RS02290
   MetaNetX MNXR390

5. acetoin dehydrogenase (ACTD), EC 1.1.1.5
   (R)-Acetoin + NAD+ -> Diacetyl + H+ + NADH  (cytoplasm)
   Genes: FC70_RS08055 or FC70_RS06045
   MetaNetX MNXR15024

6. alcohol dehydrogenase (glycerol) (ALCD19), EC 1.1.1.1
   D-Glyceraldehyde + H+ + NADH <-> Glycerol + NAD+  (cytoplasm)
   Genes: FC70_RS07885 or FC70_RS05490 or FC70_RS02900 or FC70_RS00200 or FC70_RS08010
   MetaNetX MNXR68334

7. D-Lactate dehydrogenase irreversible (D_LACD), EC 1.1.2.4, 1.1.2.5
   2 Ferricytochrome c + D-lactate -> 2 Ferrocytochrome C + 2 H+ + Pyruvate  (cytoplasm)
   Genes: FC70_RS04715 or FC70_RS07740
   MetaNetX MNXR68632

8. D-Lactate Dehydrogenase (LDH_D), EC 1.1.1.28
   D-lactate + NAD+ <-> H+ + NADH + Pyruvate  (cytoplasm)
   Genes: FC70_RS07740 or FC70_RS04715
   Rhea 16372; KEGG R00704; MetaNetX MNXR101037

9. D-lactate dehydrogenase (LDH_D2), EC 1.1.2.4
   D-lactate + Ubiquinone-8 -> Pyruvate + Ubiquinol-8  (cytoplasm)
   Genes: FC70_RS04715 or FC70_RS07740
   MetaNetX MNXR69308

10. L-Lactate dehydrogenase, irreversible (L_LACD)
   2 Ferricytochrome c + L-lactate -> 2 Ferrocytochrome C + 2 H+ + Pyruvate  (cytoplasm)
   Genes: FC70_RS00065

11. L-Lactate dehydrogenase (ubiquinone) (L_LACD2), EC 1.1.2.3
   L-lactate + Ubiquinone-8 -> Pyruvate + Ubiquinol-8  (cytoplasm)
   Genes: FC70_RS00065
   MetaNetX MNXR55668

12. L-Lactate dehydrogenase (menaquinone) (L_LACD3), EC 1.1.2.3
   L-lactate + Menaquinone 8 -> Menaquinol 8 + Pyruvate  (cytoplasm)
   Genes: FC70_RS00065
   MetaNetX MNXR69304

Genes: FC70_RS05490, FC70_RS01100, FC70_RS01105, FC70_RS02290, FC70_RS08055, FC70_RS06045, FC70_RS07885, FC70_RS02900, FC70_RS00200, FC70_RS08010, FC70_RS04715, FC70_RS07740, FC70_RS00065, FC70_RS01550